Organism: Homo sapiens
Category: Metabolite Pathway / Metabolic

Summary:
Phosphatidylethanolamines (PE) are a class of phospholipids that incorporate a phosphoric acid headgroup into a diacylglycerol backbone. They are the second most abundant phospholipid in eukaryotic cell membranes, and contrary to phosphatidylcholine, it is concentrated with phosphatidylserine in the cell membrane's inner leaflet. In Homo sapiens, there exist two phosphatidylethanolamine biosynthesis pathways. In the visualization, all enzymes that are dark green in colour are membrane-localized. The first pathway synthesizes phosphatidylethanolamine from ethanolamine via the Kennedy pathway. First, the cytosol-localized enzyme choline/ethanolamine kinase catalyzes the conversion of choline into phosphocholine. Second, choline-phosphate cytidylyltransferase, localized to the endoplasmic reticulum membrane, catalyzes the conversion of phosphocholine to CDP-choline. Last, choline/ethanolaminephosphotransferase catalyzes phosphatidylcholine biosynthesis from CDP-choline. It requires either magnesium or manganese ions as cofactors. Phosphatidylethanolamine is also synthesized from phosphatidylserine at the mitochondrial inner membrane by phosphatidylserine decarboxylase. Phosphatidylserine, itself, is synthesized using a base-exchange reaction with phosphatidylcholine. This reaction is catalyzed by phosphatidylserine synthase which is located in the endoplasmic reticulum membrane.

Reactions among these elements:
1. Ethanolamine + Adenosine triphosphate => O-Phosphoethanolamine + Adenosine diphosphate + Hydrogen Ion; enzyme: Choline/ethanolamine kinase (CHKA)
2. Cytidine triphosphate + O-Phosphoethanolamine => Pyrophosphate + CDP-ethanolamine; enzyme: Ethanolamine-phosphate cytidylyltransferase (PCYT2)

Proteins:
Choline/ethanolamine kinase (CHKB, Q9Y259); Ethanolamine-phosphate cytidylyltransferase (PCYT2, Q99447); PhosphatidylSerine SYnthase; Choline/EthanolaminePhosphoTransferase

Genes in the diagram:
CHKA, PTDSS1, PISD, CEPT1

Compounds and other labels in the diagram:
Adenosine diphosphate; Adenosine triphosphate; Carbon dioxide; CDP-ethanolamine; Choline; Cytidine monophosphate; Cytidine triphosphate; Ethanolamine; Hydrogen Ion; L-Serine; O-Phosphoethanolamine; Phosphatidylcholine; Pyrophosphate

References:
PMID 22791820, PMID 10893425, PMID 19915674, PMID 1618328, PMID 16554811, PMID 15489334, PMID 9083101, PMID 14702039

Pathway: Phosphatidylethanolamine Biosynthesis PE(6 keto-PGF1alpha/18:0) (SMP0127626, PW129245)